Organism: Homo sapiens

Predicted complexes listed under this subunit:
1. [this subunit], RAB2B [hu.MAP2]
2. [this subunit], FAM114A1, RAB2B [hu.MAP3]
3. OAT, CTSA, [this subunit] [Havugimana2012]
4. [this subunit], FAM114A1, RAB2B, UPF2 [hu.MAP3]
5. [this subunit], GARIN1A, RAB2B [hu.MAP2, hu.MAP3]
6. RAB4B, [this subunit], RAB14, GARIN1A, RAB2B [hu.MAP2]
7. [this subunit], GARIN1A, FAM114A1, RAB2B, UPF2 [hu.MAP3]
8. [this subunit], GARIN1A, FAM114A1, RAB2B, SERAC1 [hu.MAP3]
9. [this subunit], GARIN1A, FAM114A1, RAB2B, SERAC1, UPF2 [hu.MAP3]
10. ECI1, RAB4B, [this subunit], RAB14, PCBP2, GARIN1A, RAB2B, PCIF1 [hu.MAP2]
11. SH3BP5, [this subunit], RAB11A, RAB11B, WDR44, RAB11FIP1, RAB11FIP2, SH3BP5L, BICD1 [hu.MAP3]
12. SH3BP5, [this subunit], RAB11A, RAB11B, WDR44, RAB11FIP1, RAB11FIP2, SH3BP5L, MMAB, BICD1 [hu.MAP3]

Subunit: RAB2A